# A0A1D6MXH5
Organism: Zea mays

Ligands in cell-cell communication lists:
- A0A1D6G8Z6: listed by PlantPhoneDB; from orthologs
- A0A3L6DLD4: listed by PlantPhoneDB; from orthologs
- B4FP66: listed by PlantPhoneDB; from orthologs
- B6TGD8: listed by PlantPhoneDB; from orthologs